NDST2: predicted functional interactions
Reactome functional interaction network. Organism: Homo sapiens.

NDST2 has a predicted functional interaction (classifier score) with NDST1 (0.96), NDST3 (0.96).